# Hippo signaling pathway - fly - Boleophthalmus pectinirostris (great blue-spotted mudskipper)
KEGG pathway bpec04391
Organism: Boleophthalmus pectinirostris (great blue-spotted mudskipper) (Eukaryotes > Animals > Fishes > other Teleostei)
The steps and any description are KEGG's general ones. This genome's genes are matched to them by orthology.
Class: Environmental Information Processing > Signal transduction

[Interactions and regulation (reference wiring, genes placed by orthology)]
fjx1 inhibits dchs1b/dchs2/110168350 [DCHS1_2].
dchs1b/dchs2/110168350 [DCHS1_2] binds fat4/110160718 [FAT4].
csnk1e/110162221 [CSNK1E] activates fat4/110160718 [FAT4] by phosphorylation.
lix1l activates fat4/110160718 [FAT4].
llgl2/llgl1 inhibits prkci.
prkci indirectly activates rassf4a/rassf2.
rassf4a/rassf2 inhibits stk3.
stk3 activates lats2/lats1 by phosphorylation.
lats2/lats1 inhibits yap1 by phosphorylation.
actb1/actb2 indirectly inhibits lats2/lats1.
rerea/rereb binds fat4/110160718 [FAT4].
fjx1 activates fat4/110160718 [FAT4].
tp63 activates stk3.
mapk8a group (mapk8a, mapk9, mapk8b, mapk10) indirectly inhibits lats2/lats1.
nf2a/nf2b binds wwc1.
nf2a/nf2b activates sav1.
wwc1 activates sav1.
yap1 induces expression of ccne1/ccne2/110168883 [CCNE], mych/myca, wwc1, fjx1 and wnt1.
limd1a/ajuba/wtip inhibits sav1 and lats2/lats1.
llgl2/llgl1 indirectly inhibits yap1.
The complex of tshz2 group (tshz2, tshz3a, tshz3b, tshz1, 110168871 [TSHZ]) + yap1 induces expression of mych/myca.

[Genes]
wnt1 (110164735): proto-oncogene Wnt-1 [K03209]
ppp2r1bb (110154099): serine/threonine-protein phosphatase 2A 65 kDa regulatory subunit A alpha isoform [K03456]
110161924: LOW QUALITY PROTEIN: partitioning defective 3 homolog [K04237]
pard3aa (110165549): partitioning defective 3 homolog [K04237]
110155209: serine/threonine-protein phosphatase 2A 55 kDa regulatory subunit B alpha isoform [K04354]
ppp2r2d (110157013): serine/threonine-protein phosphatase 2A 55 kDa regulatory subunit B delta isoform [K04354]
110162290: serine/threonine-protein phosphatase 2A 55 kDa regulatory subunit B beta isoform isoform X1 [K04354]
110162417: serine/threonine-protein phosphatase 2A 55 kDa regulatory subunit B beta isoform isoform X1 [K04354]
ppp2r2ca (110165387): serine/threonine-protein phosphatase 2A 55 kDa regulatory subunit B gamma isoform-like [K04354]
mych (110168965): Myc proto-oncogene protein [K04377]
myca (110170064): Myc proto-oncogene protein [K04377]
110157661: serine/threonine-protein phosphatase 2A catalytic subunit alpha isoform [K04382; EC 3.1.3.16]
110163968: serine/threonine-protein phosphatase 2A catalytic subunit beta isoform-like [K04382; EC 3.1.3.16]
ppp2cb (110172513): serine/threonine-protein phosphatase 2A catalytic subunit beta isoform [K04382; EC 3.1.3.16]
stk3 (110167165): serine\/threonine-protein kinase 3 [K04412]
mapk8a (110157114): mitogen-activated protein kinase 8-like isoform X1 [K04440; EC 2.7.11.24]
mapk9 (110157667): mitogen-activated protein kinase 9-like isoform X1 [K04440; EC 2.7.11.24]
mapk8b (110159805): mitogen-activated protein kinase 8 [K04440; EC 2.7.11.24]
mapk10 (110160610): mitogen-activated protein kinase 10 [K04440; EC 2.7.11.24]
smad1 (110156229): mothers against decapentaplegic homolog 1 [K04676]
rerea (110164988): arginine-glutamic acid dipeptide repeats protein [K05628]
rereb (110168614): arginine-glutamic acid dipeptide repeats protein [K05628]
actb1 (110153521): actin, cytoplasmic 1 [K05692]
actb2 (110162397): actin, cytoplasmic 1 isoform X1 [K05692]
prkci (110164081): protein kinase C iota type [K06069; EC 2.7.11.13]
pals1a (110163872): MAGUK p55 subfamily member 5-A-like [K06091]
pals1b (110164277): MAGUK p55 subfamily member 5 [K06091]
pard6gb (110167277): partitioning defective 6 homolog gamma-like [K06093]
pard6a (110169661): partitioning defective 6 homolog alpha [K06093]
llgl2 (110154198): lethal(2) giant larvae protein [K06094]
llgl1 (110155752): lethal(2) giant larvae protein [K06094]
mpdz (110159319): multiple PDZ domain protein [K06095]
si:dkey-92j12.5 (110172599): multiple PDZ domain protein [K06095]
ccne1 (110162583): G1/S-specific cyclin-E1 isoform X1 [K06626]
ccne2 (110168498): G1/S-specific cyclin-E2-like [K06626]
110168883: G1/S-specific cyclin-E2-like [K06626]
lats2 (110156140): serine\/threonine-protein kinase LATS2 [K08791; EC 2.7.11.1]
lats1 (110165950): serine\/threonine-protein kinase LATS1 [K08791; EC 2.7.11.1]
csnk1e (110159552): casein kinase I-like [K08960; EC 2.7.11.1]
110162221: casein kinase I isoform X1 [K08960; EC 2.7.11.1]
tshz2 (110156316): teashirt [K09236]
tshz3a (110161326): teashirt [K09236]
tshz3b (110162578): teashirt [K09236]
110168871: teashirt [K09236]
tshz1 (110171584): teashirt [K09236]
rassf4a (110156890): Ras association domain-containing protein 2/4 [K09851]
rassf2 (110170257): Ras association domain-containing protein 2/4 [K09851]
tp63 (110154683): tumor protein p63 [K10149]
110164226: discs large homolog 1-like protein [K12076]
110165887: disks large homolog 1-like isoform X1 [K12076]
scrib (110170102): protein scribble [K16175]
ywhaq (110155247): 14-3-3 protein beta/theta/zeta [K16197]
110157916: 14-3-3 protein beta/theta/zeta [K16197]
ywhaba (110162513): 14-3-3 protein beta/theta/zeta [K16197]
110168939: 14-3-3 protein beta/theta/zeta [K16197]
ywhaz (110171800): 14-3-3 protein beta/theta/zeta [K16197]
dchs1b (110158557): protocadherin-16/23 [K16507]
dchs2 (110166096): protocadherin-16/23 [K16507]
110168350: protocadherin-16/23 [K16507]
fat4 (110153689): protocadherin Fat 4 [K16669]
110160718: protocadherin Fat 4 [K16669]
lix1l (110168915): LIX1-like protein [K16673]
fjx1 (110169692): four-jointed box protein 1 [K16674]
zdhhc14 (110155555): probable palmitoyltransferase ZDHHC14 isoform X1 [K16675; EC 2.3.1.225]
zdhhc18a (110171573): palmitoyltransferase ZDHHC18-like [K16675; EC 2.3.1.225]
lpp (110154722): lipoma-prefererred partner [K16676]
limd1a (110171626): LIM domain-containing protein 1 [K16682]
ajuba (110172042): LIM domain-containing protein ajuba-like [K16682]
wtip (110175332): Wilms tumor protein 1-interacting protein [K16682]
nf2a (110155017): merlin [K16684]
nf2b (110158367): merlin [K16684]
wwc1 (110156426): protein KIBRA [K16685]
sav1 (110167122): scaffold protein salvador [K16686]
yap1 (110158472): transcriptional coactivator YAP1 [K16687]
yap1 (110163546): transcriptional coactivator YAP1 [K16687]
110163243: discs large protein 5 [K24050]
dlg5a (110173636): discs large protein 5 [K24050]
